A KEGG organism pathway
Organism: Salmo salar (Atlantic salmon) (Eukaryotes > Animals > Fishes > other Teleostei)
Genes are placed on KEGG's reference pathway by orthology. The organism may not use every step.

Interactions and regulation (reference wiring, genes placed by orthology):
* Key: -> activation, -| inhibition, => induced expression, =| repressed expression, --- binding, -+- dissociation, ..> indirect effect, -/- lost interaction, ... state change.
* 106583005 [RSPO1]/106583742 [RSPO2]/106605536 [RSPO3] is linked to lgr5 group (lgr5, lgr6, 106562314 [LGR4], 106563548 [LGR4], 106587483 [LGR4], 106609731 [LGR5]) (relation type not given)
* 106583005 [RSPO1]/106583742 [RSPO2]/106605536 [RSPO3] -| rnf43/106603954 [RNF43]; znrf3/106580211 [ZNRF3]
* znrf3/106580211 [ZNRF3] -| fzd3a group (fzd3a, fzd4, fzd8a, fzd7a, fzd1, fzd10, 106601035 [FZD2], 106607305 [FZD2], 106571436 [FZD3], 106608120 [FZD3], 106610748 [FZD3], 106568833 [FZD5_8], 106574888 [FZD5_8], 106582378 [FZD5_8], 106586337 [FZD5_8], 106599491 [FZD5_8], 106578482 [FZD6], 106605646 [FZD6], 106569856 [FZD1_7], 106574245 [FZD1_7], 106575172 [FZD1_7], 106579053 [FZD1_7], 106605515 [FZD1_7], 106605516 [FZD1_7], 106567714 [FZD9_10], 106580877 [FZD9_10], 106585529 [FZD9_10], 106603626 [FZD9_10], 106612580 [FZD9_10])
* fzd3a group ..> dvl1a group (dvl1a, 106568930 [DVL], 106572388 [DVL], 106577635 [DVL], 106599063 [DVL], 106602818 [DVL], 106608773 [DVL], 106612406 [DVL])
* dvl1a group -| gsk3b group (gsk3b, 106574304 [GSK3B], 106575154 [GSK3B], 106586650 [GSK3B])
* dvl1a group --- csk22 group (csk22, csnk2a2b, CSK22, CSK21, CSK2B, zgc:86598, 106565263 [CSNK2A], 106573643 [CSNK2A], 106583626 [CSNK2A], 106587980 [CSNK2A], 106573472 [CSNK2B], 106593881 [CSNK2B], 106594067 [CSNK2B])
* gsk3b group --- gbp
* gsk3b group -| ctnnb1 (phosphorylation)
* gbp --- dvl1a group
* ctnnb1 -> tcf7 group (tcf7, tcf7l1a, tcf7l1b, tcf7l2, lef1, 106603814 [TCF7], 106567996 [TCF7L1], 106580381 [TCF7L1], 106589326 [TCF7L2], 106602294 [LEF1])
* tcf7 group => mych group (mych, myc, mycb, 106578682 [MYC], c-myc); JUN group (JUN, jun, 106568560 [JUN], 106569413 [JUN], 106572830 [JUN]); ccnd1 group (ccnd1, ccnd2, CCND2, ccnd3, 106561617 [CCND1], 106562055 [CCND1], 106587137 [CCND1], 106561356 [CCND2], 106576262 [CCND2], 106601568 [CCND2], 106606904 [CCND2]); pparb2a group (pparb2a, pparb1B, pparda, pparb2b, ppardb)
* rnf43/106603954 [RNF43] -| fzd3a group
* porcnl group (porcnl, 106567241 [PORCN], 106572297 [PORCN], 106572375 [PORCN]) -> wnt2 group (wnt2, wnt2ba, wnt3a, wnt4, wnt5a, wnt6, wnt7ba, wnt7bb, wnt8b, wnt9a, wnt10b, wnt11f2, wnt16, wnt1, 106566047 [WNT2], 106573123 [WNT2], 106579325 [WNT3], 106589299 [WNT3], 106599872 [WNT3], 106565616 [WNT4], 106576564 [WNT4], 106605854 [WNT4], 106609811 [WNT5], 106586152 [WNT6], 106560992 [WNT7], 106566606 [WNT7], 106571899 [WNT7], 106577209 [WNT8], 106604409 [WNT8], 106604410 [WNT8], 106599874 [WNT9], 106601131 [WNT9], 106607324 [WNT9], 106572675 [WNT10], 106581835 [WNT10], 106586153 [WNT10], 106567945 [WNT11], 106603405 [WNT11], 106603540 [WNT11], 106576171 [WNT16], 106572674 [WNT1])
* wnt2 group -> fzd3a group; lrp5/106573620 [LRP5_6]
* lrp5/106573620 [LRP5_6] --- fzd3a group
* notum1a group (notum1a, 106564593 [NOTUM], 106589169 [NOTUM], 106589170 [NOTUM], 106591520 [NOTUM], 106601896 [NOTUM]) -| wnt2 group
* pedf/106603571 [SERPINF1] -| lrp5/106573620 [LRP5_6]
* sfrp1 group (sfrp1, sfrp5, 106585130 [SFRP1], 106610025 [SFRP2], 106586471 [FRZB], 106577235 [SFRP5]) -| wnt2 group; fzd3a group
* cxxc4/106608404 [IDAX]/106610359 [IDAX] -| dvl1a group
* KAPCB group (KAPCB, prkacbb, prkacba, 106564260 [PKA], 106592286 [PKA], 106606839 [PKA]) --- psen1/106580298 [PSEN1]
* KAPCB group -| gsk3b group
* KAPCB group phosphorylates ctnnb1
* psen1/106580298 [PSEN1] -> ctnnb1
* 106604944 [CSNK1A]/106611977 [CSNK1A] --- 106595544 [AXIN1]/106601114 [AXIN1]/106606676 [AXIN2]; ctnnb1
* 106595544 [AXIN1]/106601114 [AXIN1]/106606676 [AXIN2] --- kc1e group (kc1e, 106589542 [CSNK1E], 106601228 [CSNK1E], 106609470 [CSNK1E]); dvl1a group; gsk3b group; apc; ctnnb1
* apc --- ctnnb1; dvl1a group
* map3k7 group (map3k7, 106571331 [MAP3K7], 106572417 [MAP3K7], 106610755 [MAP3K7]) phosphorylates nlk2 group (nlk2, 106581270 [NLK], 106583944 [NLK], 106600752 [NLK])
* nlk2 group -| tcf7 group (phosphorylation)
* 106600304 [CHD8] -| ctnnb1
* ruvb1/ruvbl1 --- tcf7 group; ctnnb1
* smad4 group (smad4, smad4a, smad4b, SMAD4, 106568180 [SMAD4], 106569881 [SMAD4], 106580167 [SMAD4], 106588319 [SMAD4]) -> tcf7 group
* ep300b group (ep300b, 106564464 [EP300], 106589530 [EP300], 106590442 [EP300], 106601244 [EP300], 106601889 [EP300], 106606488 [EP300], 106608924 [EP300]) --- tcf7 group
* dkk1/106577088 [DKK1_2_4]/106578949 [DKK1_2_4] -| lrp5/106573620 [LRP5_6]
* sost/106589308 [SOST] -| lrp5/106573620 [LRP5_6]
* 106590018 [BAMBI] -> lrp5/106573620 [LRP5_6]; fzd3a group (binding/association)
* 106590018 [BAMBI] -> dvl1a group
* apcdd1 group (apcdd1, 106565073 [APCDD1], 106579646 [APCDD1], 106590339 [APCDD1], 106596671 [APCDD1]) -| wnt2 group; lrp5/106573620 [LRP5_6]
* 106562389 [NKD] group (106562389 [NKD], 106570477 [NKD], 106574162 [NKD], 106587577 [NKD], 106588916 [NKD]) -> dvl1a group
* 106562389 [NKD] group -| dvl1a group
* dvl1a group ..> rac1 group (rac1, RAC1, RAC2, rac3b, 106601744 [RAC1], 106606203 [RAC1], 106609976 [RAC1], 106595201 [RAC3], 106606208 [RAC3], 106610298 [RAC3])
* dvl1a group --- 106569379 [VANGL]/106575319 [VANGL]/106609014 [VANGL]; 106566643 [PRICKLE]/106596330 [PRICKLE]
* 106566643 [PRICKLE]/106596330 [PRICKLE] --- 106569379 [VANGL]/106575319 [VANGL]/106609014 [VANGL]
* rac1 group -> mapk9 group (mapk9, mapk10, mapk8, 106560362 [JNK], 106576863 [JNK], 106579004 [JNK], 106589346 [JNK], 106604910 [JNK])
* 106574525 [SENP2]/106575365 [SENP2] -| dvl1a group
* tp53/P53/106577554 [TP53] ..> siah1/106573709 [SIAH1]
* siah1/106573709 [SIAH1] --- cacybp; ctnnb1
* cacybp --- skp1
* skp1 --- tbl1xr1a/106568749 [TBL1]
* tbl1xr1a/106568749 [TBL1] --- apc
* tbl1xr1a/106568749 [TBL1] ubiquitinates ctnnb1
* apc --- skp1
* FBW1B/106604789 [FBXW1_11] ubiquitinates ctnnb1
* FBW1B/106604789 [FBXW1_11] --- skp1
* skp1 --- cul1b/106569218 [CUL1]/106599302 [CUL1]
* cul1b/106569218 [CUL1]/106599302 [CUL1] --- rbx1
* ctnnbip1 -| ctnnb1
* 106565572 [MCC] -| ccar2
* ccar2 -| sirt1/106604510 [SIRT1]
* sirt1/106604510 [SIRT1] -| ctnnb1
* 106578689 [SOX17]/106590153 [SOX17] -| tcf7 group
* ctbp1 group (ctbp1, ctbp2, ctbp2a, 106577038 [CTBP], 106603903 [CTBP], 106604922 [CTBP], 106604969 [CTBP], 106611936 [CTBP]) -| tcf7 group
* tle3a/106613800 [GRO] -| tcf7 group
* 106569223 [CTNND2]/106599307 [CTNND2] -| tcf7 group
* RHOA group (RHOA, rhoab, RHOC, 106566835 [RHOA], 106572962 [RHOA]) ..> mapk9 group
* RHOA group -+- daam2 group (daam2, daam1a, 106571498 [DAAM], 106601075 [DAAM])
* RHOA group -> rock2a group (rock2a, 106571171 [ROCK2], 106607561 [ROCK2], 106611132 [ROCK2])
* daam2 group --- dvl1a group
* wnt11f2 group (wnt11f2, 106567945 [WNT11], 106603405 [WNT11], 106603540 [WNT11]) -> fzd3a group
* fzd3a group --- gpc4/106586057 [GPC4]; ror2/106584030 [ROR1]/106594523 [ROR1]; 106560633 [RYK]/106574121 [RYK]
* invs/106605926 [INVS] --- dvl1a group
* wnt5a/106609811 [WNT5] -> fzd3a group
* fzd3a group ..> plcb4 group (plcb4, plcb2, 106571556 [PLCB], 106578106 [PLCB], 106599624 [PLCB], 106608040 [PLCB], 106608062 [PLCB], 106608066 [PLCB], 106610916 [PLCB])
* plcb4 group is linked to kcc2d group (kcc2d, kcc2g, camk2a, camk2b2, 106562908 [CAMK2], 106576966 [CAMK2], 106577507 [CAMK2], 106584897 [CAMK2], 106589429 [CAMK2], 106597116 [CAMK2], 106597631 [CAMK2], 106597790 [CAMK2], 106597817 [CAMK2], 106597844 [CAMK2], 106597904 [CAMK2], 106597932 [CAMK2], 106597934 [CAMK2], 106597935 [CAMK2], 106597963 [CAMK2], 106597964 [CAMK2], 106597965 [CAMK2], 106602935 [CAMK2], 106606853 [CAMK2]), pp2bc group (pp2bc, ppp3ca, ppp3cb, canb1, 106563625 [PPP3C], 106568136 [PPP3C], 106580517 [PPP3C], 106585124 [PPP3C], 106603034 [PPP3C], 106608629 [PPP3C], 106612112 [PPP3C], 106578839 [PPP3R], 106586010 [PPP3R], 106589933 [PPP3R]) and 106564882 [PRKCA] group (106564882 [PRKCA], 106563990 [PRKCB], 106563994 [PRKCB], 106593748 [PRKCB], 106594520 [PRKCB]) via Calcium cation
* pp2bc group dephosphorylates nfatc1 group (nfatc1, nfatc4, 106569777 [NFATC1], 106583607 [NFATC1], 106605067 [NFATC1], 106567114 [NFATC2], 106572627 [NFATC2], 106583670 [NFATC2], 106561519 [NFATC3], 106562446 [NFATC3], 106573250 [NFATC3], 106587624 [NFATC3], 106600383 [NFATC4])

Genes:
* porcnl (106566826): protein-serine O-palmitoleoyltransferase porcupine-like [K00181; EC 2.3.1.250]
* 106567241: protein-serine O-palmitoleoyltransferase porcupine-like [K00181; EC 2.3.1.250]
* 106572297: protein-serine O-palmitoleoyltransferase porcupine-like [K00181; EC 2.3.1.250]
* 106572375: protein-serine O-palmitoleoyltransferase porcupine-like [K00181; EC 2.3.1.250]
* wnt2 (106561551): wingless-type MMTV integration site family, member 2 [K00182]
* 106566047: wingless-type MMTV integration site family, member 2 [K00182]
* 106573123: wingless-type MMTV integration site family, member 2 [K00182]
* wnt2ba (106582740): wingless-type MMTV integration site family, member 2 [K00182]
* wnt3a (106569341): Wnt family member 3A [K00312]
* 106579325: wingless-type MMTV integration site family, member 3 [K00312]
* 106589299: wingless-type MMTV integration site family, member 3 [K00312]
* 106599872: wingless-type MMTV integration site family, member 3 [K00312]
* 106565616: wingless-type MMTV integration site family, member 4 [K00408]
* 106576564: wingless-type MMTV integration site family, member 4 [K00408]
* wnt4 (106583123): wingless-type MMTV integration site family, member 4 [K00408]
* 106605854: wingless-type MMTV integration site family, member 4 [K00408]
* wnt5a (106566524): wingless-type MMTV integration site family, member 5 [K00444]
* 106609811: wingless-type MMTV integration site family, member 5 [K00444]
* wnt6 (106581837): Wnt family member 6 [K00445]
* 106586152: wingless-type MMTV integration site family, member 6 [K00445]
* 106560992: wingless-type MMTV integration site family, member 7 [K00572]
* 106566606: wingless-type MMTV integration site family, member 7 [K00572]
* 106571899: wingless-type MMTV integration site family, member 7 [K00572]
* wnt7ba (106575957): wingless-type MMTV integration site family, member 7 [K00572]
* wnt7bb (106584495): wingless-type MMTV integration site family, member 7 [K00572]
* 106577209: wingless-type MMTV integration site family, member 8 [K00714]
* 106604409: wingless-type MMTV integration site family, member 8 [K00714]
* 106604410: wingless-type MMTV integration site family, member 8 [K00714]
* wnt8b (106608511): wingless-type MMTV integration site family, member 8 [K00714]
* wnt9a (106569340): Wnt family member 9A [K01064]
* 106599874: wingless-type MMTV integration site family, member 9 [K01064]
* 106601131: wingless-type MMTV integration site family, member 9 [K01064]
* 106607324: wingless-type MMTV integration site family, member 9 [K01064]
* wnt10b (106567053): wingless-type MMTV integration site family, member 10 [K01357]
* 106572675: wingless-type MMTV integration site family, member 10 [K01357]
* 106581835: wingless-type MMTV integration site family, member 10 [K01357]
* 106586153: wingless-type MMTV integration site family, member 10 [K01357]
* 106567945: wingless-type MMTV integration site family, member 11 [K01384]
* wnt11f2 (106568050): wingless-type MMTV integration site family, member 11 [K01384]
* 106603405: wingless-type MMTV integration site family, member 11 [K01384]
* 106603540: wingless-type MMTV integration site family, member 11 [K01384]
* 106576171: wingless-type MMTV integration site family, member 16 [K01558]
* wnt16 (106609305): wingless-type MMTV integration site family, member 16 [K01558]
* apc (106561897): APC, WNT signaling pathway regulator [K02085]
* ctnnb1 (100380816): catenin beta 1 [K02105]
* 106595544: axin-1-like [K02157]
* 106601114: axin-1-like [K02157]
* dkk1 (100196427): Dickkopf-related protein 1 [K02165]
* 106577088: dickkopf-related protein 1-like [K02165]
* 106578949: dickkopf-related protein 1-like [K02165]
* sfrp1 (100195490): secreted frizzled-related protein 1 [K02166]
* 106585130: secreted frizzled-related protein 1 [K02166]
* 106610025: secreted frizzled-related protein 2-like [K02176]
* 106577235: secreted frizzled-related protein 5-like [K02222]
* sfrp5 (106612985): secreted frizzled related protein 5 [K02222]
* 106601035: frizzled-2-like [K02235]
* 106607305: frizzled-2-like [K02235]
* 106571436: frizzled-3-like [K02329]
* fzd3a (106571591): frizzled class receptor 3 [K02329]
* 106608120: frizzled-3-like [K02329]
* 106610748: frizzled-3-like [K02329]
* dvl1a (106567255): dishevelled segment polarity protein 1 [K02353]
* 106568930: segment polarity protein dishevelled [K02353]
* 106572388: segment polarity protein dishevelled [K02353]
* 106577635: segment polarity protein dishevelled [K02353]
* 106599063: segment polarity protein dishevelled [K02353]
* 106602818: segment polarity protein dishevelled [K02353]
* 106608773: segment polarity protein dishevelled [K02353]
* 106612406: segment polarity protein dishevelled [K02353]
* fzd4 (106581418): frizzled class receptor 4 [K02354]
* 106568833: frizzled-8-like [K02375]
* 106574888: frizzled-5-like [K02375]
* fzd8a (106578536): frizzled-8-like [K02375]
* 106582378: frizzled-5-like [K02375]
* 106586337: frizzled-5-like [K02375]
* 106599491: frizzled-8-like [K02375]
* 106578482: frizzled-6-like [K02376]
* 106605646: frizzled-6-like [K02376]
* 106569856: frizzled-1-like [K02432]
* 106574245: frizzled-7-A-like [K02432]
* 106575172: frizzled-7-A-like [K02432]
* 106579053: frizzled-1-like [K02432]
* fzd7a (106582548): frizzled-7-A-like [K02432]
* fzd1 (106588534): frizzled class receptor 1 [K02432]
* 106605515: frizzled-1-like [K02432]
* 106605516: frizzled-1-like [K02432]
* tcf7 (106567524): transcription factor 7-like 2 [K02620]
* 106603814: transcription factor 7-like 2 [K02620]
* 106564882: protein kinase C alpha type [K02677; EC 2.7.11.13]
* 106567714: frizzled-9 [K02842]
* fzd10 (106579912): frizzled class receptor 10 [K02842]
* 106580877: frizzled-9-like [K02842]
* 106585529: frizzled-10-like [K02842]
* 106603626: frizzled-9-like [K02842]
* 106612580: frizzled-9-like [K02842]
* lrp5 (106560964): low density lipoprotein receptor-related protein 5/6 [K03068]
* 106573620: low density lipoprotein receptor-related protein 5/6 [K03068]
* 106574304: glycogen synthase kinase-3 beta-like [K03083; EC 2.7.11.26]
* 106575154: glycogen synthase kinase-3 beta-like [K03083; EC 2.7.11.26]
* gsk3b (106582120): glycogen synthase kinase 3 beta [K03083; EC 2.7.11.26]
* 106586650: glycogen synthase kinase-3 beta [K03083; EC 2.7.11.26]
* skp1 (100195936): S-phase kinase-associated protein 1 [K03094]
* skp1 (106567526): S-phase kinase-associated protein 1 [K03094]
* gbp (101448021): frequently rearranged in advanced T-cell lymphomas 2 [K03096]
* gbp (106605477): frequently rearranged in advanced T-cell lymphomas 2 [K03096]
* csk22 (100195028): Casein kinase II subunit alpha [K03097; EC 2.7.11.1]
* zgc:86598 (100196311): Casein kinase II subunit alpha [K03097; EC 2.7.11.1]
* csnk2a2b (106560926): casein kinase 2 alpha 2 [K03097; EC 2.7.11.1]
* 106565263: casein kinase II subunit alpha [K03097; EC 2.7.11.1]
* 106573643: casein kinase II subunit alpha' [K03097; EC 2.7.11.1]
* 106583626: casein kinase II subunit alpha-like [K03097; EC 2.7.11.1]
* CSK22 (106587860): casein kinase II subunit alpha'-like [K03097; EC 2.7.11.1]
* 106587980: casein kinase II subunit alpha'-like [K03097; EC 2.7.11.1]
* CSK21 (106588967): casein kinase II subunit alpha-like [K03097; EC 2.7.11.1]
* CSK22 (106605979): casein kinase II subunit alpha-like [K03097; EC 2.7.11.1]
* CSK2B (106570061): casein kinase II subunit beta [K03115]
* 106573472: casein kinase II subunit beta-like [K03115]
* CSK2B (106588218): casein kinase II subunit beta [K03115]
* 106593881: casein kinase II subunit beta-like [K03115]
* 106594067: casein kinase II subunit beta-like [K03115]
* wnt1 (106567052): wingless-type MMTV integration site family, member 1 [K03209]
* 106572674: wingless-type MMTV integration site family, member 1 [K03209]
* 106562389: protein naked cuticle homolog 1-like [K03213]
* 106570477: protein naked cuticle homolog 2-like [K03213]
* 106574162: protein naked cuticle homolog 2-like [K03213]
* 106587577: protein naked cuticle homolog 1-like [K03213]
* 106588916: protein naked cuticle homolog 2-like [K03213]
* 106608404: uncharacterized LOC106608404 [K03344]
* cxxc4 (106610328): CXXC finger protein 4 [K03344]
* 106610359: CXXC-type zinc finger protein 4 [K03344]
* 106574525: sentrin-specific protease 2-like [K03345; EC 3.4.22.68]
* 106575365: sentrin-specific protease 2-like [K03345; EC 3.4.22.68]
* 106569218: cullin-1-like [K03347]
* cul1b (106578388): cullin-1-like [K03347]
* 106599302: cullin-1 [K03347]
* FBW1B (106568099): F-box/WD repeat-containing protein 11-like [K03362]
* FBW1B (106603254): F-box/WD repeat-containing protein 11-like [K03362]
* 106604789: F-box/WD repeat-containing protein 11-like [K03362]
* FBW1B (106611815): F-box/WD repeat-containing protein 11 [K03362]
* rbx1 (100136424): ring-box 1 [K03868; EC 2.3.2.32]
* rbx1 (106601243): ring-box 1 [K03868; EC 2.3.2.32]
* lgr5 (106561543): leucine rich repeat containing G protein-coupled receptor 5 [K04308]
* 106609731: leucine-rich repeat-containing G-protein coupled receptor 5-like [K04308]
* 106562314: leucine-rich repeat-containing G-protein coupled receptor 4-like [K04309]
* 106563548: leucine-rich repeat-containing G-protein coupled receptor 4-like [K04309]
* 106587483: leucine-rich repeat-containing G-protein coupled receptor 4-like [K04309]
* 106564260: cAMP-dependent protein kinase catalytic subunit alpha-like [K04345; EC 2.7.11.11]
* KAPCB (106569146): cAMP-dependent protein kinase catalytic subunit beta [K04345; EC 2.7.11.11]
* 106592286: cAMP-dependent protein kinase catalytic subunit alpha-like [K04345; EC 2.7.11.11]
* prkacbb (106599750): cAMP-dependent protein kinase catalytic subunit beta-like [K04345; EC 2.7.11.11]
* 106606839: cAMP-dependent protein kinase catalytic subunit alpha [K04345; EC 2.7.11.11]
* prkacba (106613442): protein kinase cAMP-activated catalytic subunit beta [K04345; EC 2.7.11.11]
* pp2bc (100195067): Serine/threonine-protein phosphatase 2B catalytic subunit gamma isoform [K04348; EC 3.1.3.16]
* ppp3ca (100196828): protein phosphatase 3 catalytic subunit alpha [K04348; EC 3.1.3.16]
* 106563625: serine/threonine-protein phosphatase 2B catalytic subunit alpha isoform-like [K04348; EC 3.1.3.16]
* 106568136: serine/threonine-protein phosphatase 2B catalytic subunit gamma isoform-like [K04348; EC 3.1.3.16]
* 106580517: serine/threonine-protein phosphatase 2B catalytic subunit gamma isoform-like [K04348; EC 3.1.3.16]
* 106585124: serine/threonine-protein phosphatase 2B catalytic subunit gamma isoform-like [K04348; EC 3.1.3.16]
* 106603034: serine/threonine-protein phosphatase 2B catalytic subunit alpha isoform-like [K04348; EC 3.1.3.16]
* ppp3cb (106604405): serine/threonine-protein phosphatase 2B catalytic subunit alpha isoform-like [K04348; EC 3.1.3.16]
* 106608629: serine/threonine-protein phosphatase 2B catalytic subunit alpha isoform [K04348; EC 3.1.3.16]
* 106612112: serine/threonine-protein phosphatase 2B catalytic subunit alpha isoform-like [K04348; EC 3.1.3.16]
* mych (100380346): Transcriptional regulator Myc-2 [K04377]
* myc (100380531): Viral myc transforming protein [K04377]
* mycb (106568625): v-myc avian myelocytomatosis viral oncogene homolog [K04377]
* 106578682: transcriptional regulator Myc-like [K04377]
* c-myc (106590162): transcriptional regulator Myc [K04377]
* 106606676: axin-2-like [K04385]
* rac1 (106589605): ras-related C3 botulinum toxin substrate 1 (rho family, small GTP binding protein Rac1) [K04392]
* 106601744: ras-related C3 botulinum toxin substrate 1-like [K04392]
* 106606203: ras-related C3 botulinum toxin substrate 1-like [K04392]
* RAC1 (106606735): ras-related C3 botulinum toxin substrate 1-like [K04392]
* 106609976: ras-related C3 botulinum toxin substrate 1 [K04392]
* map3k7 (100196829): mitogen-activated protein kinase kinase kinase 7 [K04427; EC 2.7.11.25]
* 106571331: mitogen-activated protein kinase kinase kinase 7-like [K04427; EC 2.7.11.25]
* 106572417: mitogen-activated protein kinase kinase kinase 7-like [K04427; EC 2.7.11.25]
* 106610755: mitogen-activated protein kinase kinase kinase 7-like [K04427; EC 2.7.11.25]
* 106560362: mitogen-activated protein kinase 10 [K04440; EC 2.7.11.24]
* mapk9 (106563760): mitogen-activated protein kinase 9-like [K04440; EC 2.7.11.24]
* mapk10 (106568502): mitogen-activated protein kinase 10 [K04440; EC 2.7.11.24]
* 106576863: mitogen-activated protein kinase 8-like [K04440; EC 2.7.11.24]
* 106579004: mitogen-activated protein kinase 8 [K04440; EC 2.7.11.24]
* 106589346: mitogen-activated protein kinase 8-like [K04440; EC 2.7.11.24]
* mapk8 (106604288): mitogen-activated protein kinase 8 [K04440; EC 2.7.11.24]
* 106604910: mitogen-activated protein kinase 9-like [K04440; EC 2.7.11.24]
* 106569777: nuclear factor of activated T-cells, cytoplasmic 1-like [K04446]
* 106583607: nuclear factor of activated T-cells, cytoplasmic 1-like [K04446]
* nfatc1 (106588230): nuclear factor of activated T-cells, cytoplasmic 1-like [K04446]
* 106605067: nuclear factor of activated T-cells, cytoplasmic 1-like [K04446]
* 106568560: transcription factor AP-1-like [K04448]
* 106569413: transcription factor AP-1-like [K04448]
* 106572830: transcription factor AP-1-like [K04448]
* JUN (106584280): transcription factor AP-1-like [K04448]
* jun (106600411): Jun proto-oncogene, AP-1 transcription factor subunit [K04448]
* JUN (106613963): transcription factor AP-1-like [K04448]
* 106577554: cellular tumor antigen p53-like [K04451]
* tp53 (106602901): tumor protein p53 [K04451]
* P53 (106608673): cellular tumor antigen p53-like [K04451]
* 106581270: serine/threonine-protein kinase NLK [K04468; EC 2.7.11.24]
* 106583944: serine/threonine-protein kinase NLK2-like [K04468; EC 2.7.11.24]
* 106600752: serine/threonine-protein kinase NLK2-like [K04468; EC 2.7.11.24]
* nlk2 (106613077): nemo like kinase [K04468; EC 2.7.11.24]
* tcf7l1a (106563056): transcription factor 7-like 1-B [K04490]
* 106567996: transcription factor 7-like 1-B [K04490]
* 106580381: transcription factor 7-like 1-B [K04490]
* tcf7l1b (106585616): transcription factor 7-like 1-A [K04490]
* tcf7l2 (106579026): transcription factor 7-like 2 [K04491]
* 106589326: transcription factor 7-like 2 [K04491]
* 106602294: lymphoid enhancer-binding factor 1-like [K04492]
* lef1 (106610340): lymphoid enhancer binding factor 1 [K04492]
* ctnnbip1 (100194894): beta-catenin-interacting protein 1 (inhibitor of beta-catenin and Tcf-4) [K04493]
* 106600304: chromodomain-helicase-DNA-binding protein 8-like [K04494; EC 5.6.2.-]
* 106578689: transcription factor Sox-17-alpha-A-like [K04495]
* 106590153: transcription factor Sox-17-alpha-A-like [K04495]
* ctbp1 (100380520): C-terminal binding protein 1 [K04496; EC 1.1.1.428]
* ctbp2 (100380793): C-terminal binding protein 2 [K04496; EC 1.1.1.428]
* 106577038: C-terminal-binding protein 2 [K04496; EC 1.1.1.428]
* 106603903: C-terminal-binding protein 2-like [K04496; EC 1.1.1.428]
* 106604922: C-terminal-binding protein 2 [K04496; EC 1.1.1.428]
* 106604969: C-terminal-binding protein 1-like [K04496; EC 1.1.1.428]
* ctbp2a (106607425): C-terminal binding protein 2 [K04496; EC 1.1.1.428]
* 106611936: C-terminal-binding protein 1-like [K04496; EC 1.1.1.428]
* tle3a (106584812): protein groucho-2-like [K04497]
* 106613800: transducin-like enhancer protein 4 [K04497]
* 106564464: CREB-binding protein-like [K04498; EC 2.3.1.48]
* 106589530: CREB-binding protein-like [K04498; EC 2.3.1.48]
* 106590442: CREB-binding protein-like [K04498; EC 2.3.1.48]
* 106601244: histone acetyltransferase p300-like [K04498; EC 2.3.1.48]
* 106601889: CREB-binding protein-like [K04498; EC 2.3.1.48]
* 106606488: CREB-binding protein-like [K04498; EC 2.3.1.48]
* ep300b (106607167): histone acetyltransferase p300-like [K04498; EC 2.3.1.48]
* 106608924: histone acetyltransferase p300-like [K04498; EC 2.3.1.48]
* ruvb1 (100195318): RuvB-like 1 [K04499; EC 5.6.2.4]
* ruvbl1 (106583210): ruvB-like 1 [K04499; EC 5.6.2.4]
* smad4 (100195274): MAD homolog 4 (Drosophila) [K04501]
* smad4a (106563948): mothers against decapentaplegic homolog 4-like [K04501]
* 106568180: mothers against decapentaplegic homolog 4-like [K04501]
* 106569881: mothers against decapentaplegic homolog 4-like [K04501]
* 106580167: mothers against decapentaplegic homolog 4-like [K04501]
* smad4b (106585826): SMAD family member 4 [K04501]
* 106588319: mothers against decapentaplegic homolog 4-like [K04501]
* SMAD4 (106605446): mothers against decapentaplegic homolog 4-like [K04501]
* ccnd1 (100306852): cyclin D1 [K04503]
* 106561617: G1/S-specific cyclin-D1-like [K04503]
* 106562055: G1/S-specific cyclin-D1-like [K04503]
* 106587137: G1/S-specific cyclin-D1 [K04503]
* pparb2a (100136414): peroxisome proliferator-activated receptor beta2A [K04504]
* pparb1B (100136526): peroxisome proliferator-activated receptor delta [K04504]
* pparda (100136532): peroxisomal proliferator-activated receptor beta1A [K04504]
* pparb2b (100136536): peroxisome proliferator-activated receptor beta2B [K04504]
* ppardb (106566994): peroxisome proliferator-activated receptor delta-like [K04504]
* 106580298: presenilin-1-like [K04505; EC 3.4.23.-]
* psen1 (106611426): presenilin-1-like [K04505; EC 3.4.23.-]
* siah1 (106560862): siah E3 ubiquitin protein ligase 1 [K04506; EC 2.3.2.27]
* 106573709: E3 ubiquitin-protein ligase Siah1-like [K04506; EC 2.3.2.27]
* cacybp (100195923): calcyclin binding protein [K04507]
* 106568749: F-box-like/WD repeat-containing protein TBL1XR1 [K04508]
* tbl1xr1a (106613928): transducin beta like 1 X-linked receptor 1 [K04508]
* 106569379: vang-like protein 2 [K04510]
* 106575319: vang-like protein 1 [K04510]
* 106609014: vang-like protein 2 [K04510]
* 106566643: prickle-like protein 2 [K04511]
* 106596330: prickle-like protein 1 [K04511]
* daam2 (106561884): dishevelled associated activator of morphogenesis 2 [K04512]
* 106571498: disheveled-associated activator of morphogenesis 1-like [K04512]
* 106601075: disheveled-associated activator of morphogenesis 1-like [K04512]
* daam1a (106611184): dishevelled associated activator of morphogenesis 1 [K04512]
* RHOA (106565140): transforming protein RhoA-like [K04513]
* RHOA (106566794): transforming protein RhoA-like [K04513]
* 106566835: transforming protein RhoA-like [K04513]
* RHOA (106572042): transforming protein RhoA-like [K04513]
* rhoab (106572261): transforming protein RhoA [K04513]
* 106572962: ras-like GTP-binding protein O-RHO [K04513]
* RHOC (106582735): rho-related GTP-binding protein RhoC [K04513]
* RHOA (106583462): transforming protein RhoA-like [K04513]
* RHOA (106592002): transforming protein RhoA-like [K04513]
* kcc2d (100380644): calcium/calmodulin-dependent protein kinase type II delta chain [K04515; EC 2.7.11.17]
* kcc2g (100380658): calcium/calmodulin-dependent protein kinase type II subunit gamma [K04515; EC 2.7.11.17]
* 106562908: calcium/calmodulin-dependent protein kinase type II subunit beta-like [K04515; EC 2.7.11.17]
* camk2a (106563741): calcium/calmodulin-dependent protein kinase type II subunit alpha-like [K04515; EC 2.7.11.17]
* camk2b2 (106569240): calcium/calmodulin-dependent protein kinase type II subunit beta-like [K04515; EC 2.7.11.17]
* 106576966: calcium/calmodulin-dependent protein kinase type II subunit gamma-like [K04515; EC 2.7.11.17]
* 106577507: calcium/calmodulin-dependent protein kinase type II delta chain [K04515; EC 2.7.11.17]
* 106584897: calcium/calmodulin-dependent protein kinase type II subunit beta [K04515; EC 2.7.11.17]
* 106589429: calcium/calmodulin-dependent protein kinase type II subunit gamma [K04515; EC 2.7.11.17]
* 106597116: calcium/calmodulin-dependent protein kinase type II subunit delta-like [K04515; EC 2.7.11.17]
* 106597631: calcium/calmodulin-dependent protein kinase type II subunit delta-like [K04515; EC 2.7.11.17]
* 106597790: calcium/calmodulin-dependent protein kinase type II subunit delta-like [K04515; EC 2.7.11.17]
* 106597817: calcium/calmodulin-dependent protein kinase type II subunit delta-like [K04515; EC 2.7.11.17]
* 106597844: calcium/calmodulin-dependent protein kinase type II subunit delta-like [K04515; EC 2.7.11.17]
* 106597904: calcium/calmodulin-dependent protein kinase type II subunit delta-like [K04515; EC 2.7.11.17]
* 106597932: calcium/calmodulin-dependent protein kinase type II subunit delta-like [K04515; EC 2.7.11.17]
* 106597934: calcium/calmodulin-dependent protein kinase type II subunit delta-like [K04515; EC 2.7.11.17]
* 106597935: calcium/calmodulin-dependent protein kinase type II subunit delta-like [K04515; EC 2.7.11.17]
* 106597963: calcium/calmodulin-dependent protein kinase type II subunit delta-like [K04515; EC 2.7.11.17]
* 106597964: calcium/calmodulin-dependent protein kinase type II subunit delta-like [K04515; EC 2.7.11.17]
* 106597965: calcium/calmodulin-dependent protein kinase type II subunit delta-like [K04515; EC 2.7.11.17]
* 106602935: calcium/calmodulin-dependent protein kinase type II subunit alpha [K04515; EC 2.7.11.17]
* 106606853: calcium/calmodulin-dependent protein kinase type II subunit gamma [K04515; EC 2.7.11.17]
* 106561041: cadherin EGF LAG seven-pass G-type receptor 1-like [K04600]
* celsr1a (106576003): cadherin EGF LAG seven-pass G-type receptor 1-like [K04600]
* celsr1 (106584596): cadherin EGF LAG seven-pass G-type receptor 1 [K04600]
* 106609112: cadherin EGF LAG seven-pass G-type receptor 1-like [K04600]
* celsr2 (106565652): cadherin EGF LAG seven-pass G-type receptor 2-like [K04601]
* 106583093: cadherin EGF LAG seven-pass G-type receptor 2-like [K04601]
* 106566780: cadherin EGF LAG seven-pass G-type receptor 3-like [K04602]
* celsr3 (106572267): cadherin EGF LAG seven-pass G-type receptor 3 [K04602]
* 106584030: tyrosine-protein kinase transmembrane receptor ROR1-like [K05122; EC 2.7.10.1]
* 106594523: tyrosine-protein kinase transmembrane receptor ROR1-like [K05122; EC 2.7.10.1]
* ror2 (106571898): receptor tyrosine kinase like orphan receptor 2 [K05123; EC 2.7.10.1]
* 106560633: tyrosine-protein kinase RYK-like [K05128; EC 2.7.10.1]
* 106574121: tyrosine-protein kinase RYK-like [K05128; EC 2.7.10.1]
* 106571556: 1-phosphatidylinositol 4,5-bisphosphate phosphodiesterase beta-1-like [K05858; EC 3.1.4.11]
* plcb4 (106571557): phospholipase C beta 4 [K05858; EC 3.1.4.11]
* 106578106: 1-phosphatidylinositol 4,5-bisphosphate phosphodiesterase beta-3-like [K05858; EC 3.1.4.11]
* 106599624: 1-phosphatidylinositol 4,5-bisphosphate phosphodiesterase beta-1-like [K05858; EC 3.1.4.11]
* 106608040: 1-phosphatidylinositol 4,5-bisphosphate phosphodiesterase beta-4-like [K05858; EC 3.1.4.11]
* 106608062: 1-phosphatidylinositol 4,5-bisphosphate phosphodiesterase beta-1-like [K05858; EC 3.1.4.11]
* 106608066: 1-phosphatidylinositol 4,5-bisphosphate phosphodiesterase beta-4-like [K05858; EC 3.1.4.11]
* plcb2 (106610872): phospholipase C beta 2 [K05858; EC 3.1.4.11]
* 106610916: 1-phosphatidylinositol 4,5-bisphosphate phosphodiesterase beta-1-like [K05858; EC 3.1.4.11]
* canb1 (100380679): calcineurin subunit B type 1 [K06268]
* 106578839: calcineurin subunit B type 1-like [K06268]
* 106586010: calcineurin subunit B type 1 [K06268]
* 106589933: calcineurin subunit B type 1-like [K06268]
* RAC2 (106564435): ras-related C3 botulinum toxin substrate 2-like [K07860]
* RAC2 (106590297): ras-related C3 botulinum toxin substrate 2-like [K07860]
* RAC2 (106601466): ras-related C3 botulinum toxin substrate 2-like [K07860]
* RAC2 (106601467): ras-related C3 botulinum toxin substrate 2 [K07860]
* rac3b (106589606): ras-related C3 botulinum toxin substrate 3 (rho family, small GTP binding protein Rac3) [K07861]
* 106595201: ras-related C3 botulinum toxin substrate 1-like [K07861]
* 106606208: ras-related C3 botulinum toxin substrate 1-like [K07861]
* 106610298: ras-related C3 botulinum toxin substrate 3-like [K07861]
* 106586057: glypican-6-like [K08110]
* gpc4 (106612107): glypican-4-like [K08110]
* lgr6 (106595458): leucine-rich repeat-containing G-protein coupled receptor 6-like [K08399]
* 106604944: casein kinase I isoform alpha [K08957; EC 2.7.11.1]
* 106611977: casein kinase I isoform alpha-like [K08957; EC 2.7.11.1]
* kc1e (100195355): Casein kinase I isoform epsilon [K08960; EC 2.7.11.1]
* 106589542: casein kinase I isoform epsilon-like [K08960; EC 2.7.11.1]
* 106601228: casein kinase I isoform epsilon [K08960; EC 2.7.11.1]
* 106609470: casein kinase I isoform epsilon-like [K08960; EC 2.7.11.1]
* ccnd2 (100195486): G1/S-specific cyclin-D2 [K10151]
* 106561356: G1/S-specific cyclin-D2-like [K10151]
* CCND2 (106573197): G1/S-specific cyclin-D2 [K10151]
* 106576262: G1/S-specific cyclin-D2-like [K10151]
* 106601568: G1/S-specific cyclin-D2-like [K10151]
* 106606904: G1/S-specific cyclin-D2-like [K10151]
* ccnd3 (106583090): G1/S-specific cyclin-D2-like [K10152]
* 106590018: BMP and activin membrane-bound inhibitor homolog [K10162]
* sirt1 (106576833): sirtuin 1 [K11411; EC 2.3.1.286]
* 106604510: NAD-dependent protein deacetylase sirtuin-1-like [K11411; EC 2.3.1.286]
* rnf43 (106567400): ring finger protein 43 [K15694; EC 2.3.2.27]
* 106603954: E3 ubiquitin-protein ligase RNF43-like [K15694; EC 2.3.2.27]
* 106580211: E3 ubiquitin-protein ligase ZNRF3-like [K16273; EC 2.3.2.27]
* znrf3 (106584905): E3 ubiquitin-protein ligase ZNRF3-like [K16273; EC 2.3.2.27]
* sost (106579332): sclerostin [K16834]
* 106589308: sclerostin [K16834]
* 106567114: nuclear factor of activated T-cells, cytoplasmic 2-like [K17332]
* 106572627: nuclear factor of activated T-cells, cytoplasmic 2-like [K17332]
* 106583670: nuclear factor of activated T-cells, cytoplasmic 2-like [K17332]
* 106561519: nuclear factor of activated T-cells, cytoplasmic 3-like [K17333]
* 106562446: nuclear factor of activated T-cells, cytoplasmic 3-like [K17333]
* 106573250: nuclear factor of activated T-cells, cytoplasmic 3-like [K17333]
* 106587624: nuclear factor of activated T-cells, cytoplasmic 3-like [K17333]
* nfatc4 (106569373): nuclear factor of activated T-cells 4 [K17334]
* 106600383: nuclear factor of activated T-cells, cytoplasmic 4-like [K17334]
* 106571171: rho-associated protein kinase 2-like [K17388; EC 2.7.11.39]
* rock2a (106600638): Rho associated coiled-coil containing protein kinase 2 [K17388; EC 2.7.11.39]
* 106607561: rho-associated protein kinase 2-like [K17388; EC 2.7.11.39]
* 106611132: rho-associated protein kinase 2-like [K17388; EC 2.7.11.39]
* 106583005: R-spondin-1-like [K19471]
* pedf (100195305): Pigment epithelium-derived factor [K19614]
* 106603571: pigment epithelium-derived factor-like [K19614]
* invs (106593616): inversin [K19626]
* 106605926: inversin-like [K19626]
* 106563990: protein kinase C beta type-like [K19662; EC 2.7.11.13]
* 106563994: protein kinase C beta type-like [K19662; EC 2.7.11.13]
* 106593748: protein kinase C beta type-like [K19662; EC 2.7.11.13]
* 106594520: protein kinase C beta type [K19662; EC 2.7.11.13]
* 106564593: carboxylesterase notum2-like [K19882; EC 3.1.1.98]
* 106589169: carboxylesterase notum2-like [K19882; EC 3.1.1.98]
* 106589170: carboxylesterase notum2-like [K19882; EC 3.1.1.98]
* 106591520: palmitoleoyl-protein carboxylesterase notum1a-like [K19882; EC 3.1.1.98]
* 106601896: palmitoleoyl-protein carboxylesterase notum1a-like [K19882; EC 3.1.1.98]
* notum1a (106606434): NOTUM, palmitoleoyl-protein carboxylesterase [K19882; EC 3.1.1.98]
* 106607715: ankyrin repeat domain-containing protein 6-like [K21435]
* 106570416: WNT1-inducible-signaling pathway protein 1-like [K22471]
* 106588972: WNT1-inducible-signaling pathway protein 1-like [K22471]
* 106583742: R-spondin-2-like [K23097]
* 106605536: R-spondin-3-like [K23098]
* cby1 (100196076): chibby family member 1, beta catenin antagonist [K23402]
* 106611604: protein chibby homolog 1-like [K23402]
* 106569223: catenin delta-2-like [K23491]
* 106599307: catenin delta-2-like [K23491]
* 106586471: secreted frizzled-related protein 3-like [K25481]
* 106601343: protein Daple [K25811]
* 106565073: protein APCDD1-like [K25812]
* apcdd1 (106569730): APC down-regulated 1 [K25812]
* 106579646: protein APCDD1-like [K25812]
* 106590339: protein APCDD1-like [K25812]
* 106596671: protein APCDD1-like [K25812]
* ccar2 (106568504): cell cycle and apoptosis regulator protein 2 [K25816]
* 106565572: colorectal mutant cancer protein [K26734]

The pathway described above: Wnt signaling pathway - Salmo salar (Atlantic salmon)
KEGG pathway sasa04310
Class: Environmental Information Processing > Signal transduction
